# Terpenoid backbone biosynthesis - Streptomyces liangshanensis
KEGG pathway slia00900
Organism: Streptomyces liangshanensis (Prokaryotes > Bacteria > Actinomycetota > Streptomyces)
Projected from a reference pathway through KEGG orthologs, so not all of it need apply to this organism.
Class: Metabolism > Metabolism of terpenoids and polyketides

[C5 isoprenoid biosynthesis, non-mevalonate pathway (module M00096, complete in this genome)]
1. D-Glyceraldehyde 3-phosphate + Pyruvate <=> 1-Deoxy-D-xylulose 5-phosphate. Pyruvate + D-Glyceraldehyde 3-phosphate <=> 1-Deoxy-D-xylulose 5-phosphate + CO2 (R05636, EC 2.2.1.7). Catalysed by 1-deoxy-D-xylulose-5-phosphate synthase: HA039_07030.
2. 1-Deoxy-D-xylulose 5-phosphate => 2-C-Methyl-D-erythritol 4-phosphate. 2-C-Methyl-D-erythritol 4-phosphate + NADP+ <=> 1-Deoxy-D-xylulose 5-phosphate + NADPH + H+ (R05688, EC 1.1.1.267). Catalysed by 1-deoxy-D-xylulose-5-phosphate reductoisomerase: HA039_08785.
3. 2-C-Methyl-D-erythritol 4-phosphate => 4-(Cytidine 5'-diphospho)-2-C-methyl-D-erythritol. 2-C-Methyl-D-erythritol 4-phosphate + CTP <=> 4-(Cytidine 5'-diphospho)-2-C-methyl-D-erythritol + Diphosphate (R05633, EC 2.7.7.60). Catalysed by 2-C-methyl-D-erythritol 4-phosphate cytidylyltransferase: HA039_19065.
4. 4-(Cytidine 5'-diphospho)-2-C-methyl-D-erythritol => 2-Phospho-4-(cytidine 5'-diphospho)-2-C-methyl-D-erythritol. 4-(Cytidine 5'-diphospho)-2-C-methyl-D-erythritol + ATP <=> 2-Phospho-4-(cytidine 5'-diphospho)-2-C-methyl-D-erythritol + ADP (R05634, EC 2.7.1.148). Catalysed by 4-diphosphocytidyl-2-C-methyl-D-erythritol kinase: HA039_20840.
5. 2-Phospho-4-(cytidine 5'-diphospho)-2-C-methyl-D-erythritol => 2-C-Methyl-D-erythritol 2,4-cyclodiphosphate. 2-Phospho-4-(cytidine 5'-diphospho)-2-C-methyl-D-erythritol <=> 2-C-Methyl-D-erythritol 2,4-cyclodiphosphate + CMP (R05637, EC 4.6.1.12). Catalysed by 2-C-methyl-D-erythritol 2,4-cyclodiphosphate synthase: HA039_19070.
6. 2-C-Methyl-D-erythritol 2,4-cyclodiphosphate => 1-Hydroxy-2-methyl-2-butenyl 4-diphosphate. 2-C-Methyl-D-erythritol 2,4-cyclodiphosphate + 2 Reduced ferredoxin <=> 1-Hydroxy-2-methyl-2-butenyl 4-diphosphate + H2O + 2 Oxidized ferredoxin (R08689, EC 1.17.7.1). Catalysed by (E)-4-hydroxy-3-methylbut-2-enyl-diphosphate synthase: ispG (HA039_08775). Alternatively: 1-Hydroxy-2-methyl-2-butenyl 4-diphosphate + H2O + Oxidized flavodoxin <=> 2-C-Methyl-D-erythritol 2,4-cyclodiphosphate + Reduced flavodoxin (R10859, EC 1.17.7.3). Catalysed by (E)-4-hydroxy-3-methylbut-2-enyl-diphosphate synthase: ispG.
7. 1-Hydroxy-2-methyl-2-butenyl 4-diphosphate => Isopentenyl diphosphate. 1-Hydroxy-2-methyl-2-butenyl 4-diphosphate + 2 Reduced ferredoxin + 2 H+ <=> Isopentenyl diphosphate + 2 Oxidized ferredoxin + H2O (R05884, EC 1.17.7.4). Catalysed by 4-hydroxy-3-methylbut-2-en-1-yl diphosphate reductase: HA039_11625, HA039_14550.
8. Isopentenyl diphosphate <=> Dimethylallyl diphosphate (R01123, EC 5.3.3.2). Catalysed by isopentenyl-diphosphate Delta-isomerase: idi (HA039_04360).

[C10-C20 isoprenoid biosynthesis, bacteria (module M00364, complete in this genome)]
1. Dimethylallyl diphosphate + Isopentenyl diphosphate => Geranyl diphosphate. Dimethylallyl diphosphate + Isopentenyl diphosphate <=> Diphosphate + Geranyl diphosphate (R01658, EC 2.5.1.1). Catalysed by geranylgeranyl diphosphate synthase, type I: HA039_10775, HA039_04295.
2. Geranyl diphosphate + Isopentenyl diphosphate => trans,trans-Farnesyl diphosphate. Geranyl diphosphate + Isopentenyl diphosphate <=> Diphosphate + trans,trans-Farnesyl diphosphate (R02003, EC 2.5.1.10). Catalysed by geranylgeranyl diphosphate synthase, type I: HA039_10775, HA039_04295.
3. trans,trans-Farnesyl diphosphate + Isopentenyl diphosphate => Geranylgeranyl diphosphate. trans,trans-Farnesyl diphosphate + Isopentenyl diphosphate <=> Diphosphate + Geranylgeranyl diphosphate (R02061, EC 2.5.1.29). Catalysed by geranylgeranyl diphosphate synthase, type I: HA039_10775, HA039_04295.

[Further reactions]
  Acetyl-CoA <=> Acetoacetyl-CoA. 2 Acetyl-CoA <=> CoA + Acetoacetyl-CoA (R00238, EC 2.3.1.9). Catalysed by acetyl-CoA C-acetyltransferase: HA039_10275, HA039_21220, HA039_04455.
  trans-Anhydromevalonate 5-phosphate => Isopentenyl phosphate. trans-Anhydromevalonate 5-phosphate <=> Isopentenyl phosphate + CO2 (R12895, EC 4.1.1.126). Catalysed by flavin prenyltransferase: HA039_14060.
  Geranyl diphosphate + Isopentenyl diphosphate => 2-cis,6-trans-Farnesyl diphosphate. Geranyl diphosphate + Isopentenyl diphosphate <=> 2-cis,6-trans-Farnesyl diphosphate + Diphosphate (R08528, EC 2.5.1.68). Catalysed by short-chain Z-isoprenyl diphosphate synthase: HA039_11725.
  1-Hydroxy-2-methyl-2-butenyl 4-diphosphate => Dimethylallyl diphosphate. Dimethylallyl diphosphate + 2 Oxidized ferredoxin + H2O <=> 1-Hydroxy-2-methyl-2-butenyl 4-diphosphate + 2 Reduced ferredoxin + 2 H+ (R08210, EC 1.17.7.4). Catalysed by 4-hydroxy-3-methylbut-2-en-1-yl diphosphate reductase: HA039_11625, HA039_14550.
  trans,trans-Farnesyl diphosphate => di-trans,poly-cis-Undecaprenyl diphosphate. trans,trans-Farnesyl diphosphate + 8 Isopentenyl diphosphate <=> di-trans,poly-cis-Undecaprenyl diphosphate + 8 Diphosphate (R06447, EC 2.5.1.31). Catalysed by undecaprenyl diphosphate synthase: uppS (HA039_17925), HA039_23830.

[Modules complete in this genome]
  C10-C20 isoprenoid biosynthesis, bacteria (M00364)
  C10-C20 isoprenoid biosynthesis, archaea (M00365)
  C5 isoprenoid biosynthesis, non-mevalonate pathway (M00096)
